NAD(+) biosynthesis in Kwoniella mangroviensis CBS 10435

Class: Cofactor biosynthesis. Proteins placed by automatic annotation (unreviewed entries).

Sub-pathway: nicotinate D-ribonucleotide from nicotinate
Step 1 of 1: nicotinate phosphoribosyltransferase (EC 6.3.4.21). Genes: L486_02029 (A0A1B9J3J2)
  5-phospho-alpha-D-ribose 1-diphosphate + nicotinate + ATP + H2O = nicotinate beta-D-ribonucleotide + ADP + phosphate + diphosphate [RHEA:36163]

Sub-pathway: quinolinate from L-kynurenine
Step 1 of 3: kynurenine 3-monooxygenase (EC 1.14.13.9). Genes: BNA4 (L486_07117, A0A1B9IJB4)
  L-kynurenine + NADPH + O2 + H(+) = 3-hydroxy-L-kynurenine + NADP(+) + H2O [RHEA:20545]
Step 2 of 3: kynureninase (EC 3.7.1.3). Genes: BNA5 (L486_07145, A0A1B9IJW8)
  L-kynurenine + H2O = anthranilate + L-alanine + H(+) [RHEA:16813]
  3-hydroxy-L-kynurenine + H2O = 3-hydroxyanthranilate + L-alanine + H(+) [RHEA:25143]
Step 3 of 3: 3-hydroxyanthranilate 3,4-dioxygenase (EC 1.13.11.6). Genes: BNA1 (L486_06742, A0A1B9IKA4)
  3-hydroxyanthranilate + O2 = (2Z,4Z)-2-amino-3-carboxymuconate 6-semialdehyde [RHEA:17953]

Sub-pathway: nicotinate D-ribonucleotide from quinolinate
Step 1 of 1: nicotinate-nucleotide diphosphorylase (carboxylating) (EC 2.4.2.19). Genes: L486_07144 (A0A1B9IJ06)
  nicotinate beta-D-ribonucleotide + CO2 + diphosphate = quinolinate + 5-phospho-alpha-D-ribose 1-diphosphate + 2 H(+) [RHEA:12733]

Sub-pathway: deamido-NAD(+) from nicotinate D-ribonucleotide
Step 1 of 1: nicotinate-nucleotide adenylyltransferase (EC 2.7.7.18); nicotinamide-nucleotide adenylyltransferase (EC 2.7.7.1). Genes: L486_06330 (A0A1B9ILL2)
  nicotinate beta-D-ribonucleotide + ATP + H(+) = deamido-NAD(+) + diphosphate [RHEA:22860]
  beta-nicotinamide D-ribonucleotide + ATP + H(+) = diphosphate + NAD(+) [RHEA:21360]

Sub-pathway: NAD(+) from deamido-NAD(+) (L-Gln route)
Step 1 of 1: NAD(+) synthase (glutamine-hydrolyzing) (EC 6.3.5.1). Genes: L486_02591 (A0A1B9IWM0)
  deamido-NAD(+) + L-glutamine + ATP + H2O = L-glutamate + AMP + diphosphate + NAD(+) + H(+) [RHEA:24384]
